Protoheme biosynthesis in Arachidicoccus ginsenosidivorans

Class: Porphyrin-containing compound metabolism. Proteins placed by automatic annotation (unreviewed entries).

Sub-pathway: protoheme from protoporphyrin-IX
Step 1 of 1: protoporphyrin ferrochelatase (EC 4.98.1.1); coproporphyrin ferrochelatase (EC 4.99.1.9). Genes: hemH (FSB73_05280, A0A5B8VI66)
  heme b + 2 H(+) = protoporphyrin IX + Fe(2+) [RHEA:22584]
  Fe-coproporphyrin III + 2 H(+) = coproporphyrin III + Fe(2+) [RHEA:49572]
